Pathway: Base excision repair - Entomomonas asaccharolytica
KEGG pathway eaz03410
Organism: Entomomonas asaccharolytica (Prokaryotes > Bacteria > other Gammaproteobacteria > Entomomonas)
Projected from a reference pathway through KEGG orthologs, so not all of it need apply to this organism.
Class: Genetic Information Processing > Replication and repair

Genes:
nth (JHT90_14790): endonuclease III [K10773; EC 3.2.2.-, 4.2.99.18]
ung (JHT90_08085): uracil-DNA glycosylase [K03648; EC 3.2.2.27]
mutY (JHT90_00245): A/G-specific adenine glycosylase [K03575; EC 3.2.2.31]
mutM (JHT90_08005): bifunctional DNA-formamidopyrimidine glycosylase/DNA-(apurinic or apyrimidinic site) lyase [K10563; EC 3.2.2.23, 4.2.99.18]
JHT90_00180: DNA-3-methyladenine glycosylase 2 [K01247; EC 3.2.2.21]
JHT90_01310: DNA-3-methyladenine glycosylase I [K01246; EC 3.2.2.20]
JHT90_02860: exodeoxyribonuclease III [K01142; EC 3.1.11.2]
xthA (JHT90_05540): exodeoxyribonuclease III [K01142; EC 3.1.11.2]
polA (JHT90_00070): DNA polymerase I [K02335; EC 2.7.7.7]
recJ (JHT90_07825): single-stranded-DNA-specific exonuclease RecJ [K07462; EC 3.1.-.-]
ligA (JHT90_12210): NAD-dependent DNA ligase LigA [K01972; EC 6.5.1.2]
